Porphyrin metabolism - Microlunatus elymi
KEGG pathway mik00860
Organism: Microlunatus elymi (Prokaryotes > Bacteria > Actinomycetota > Microlunatus)
Genes are placed on KEGG's reference pathway by orthology. The organism may not use every step.
Only part of this genome's gene assignments is listed here.
Class: Metabolism > Metabolism of cofactors and vitamins

[Heme biosynthesis, bacteria, glutamyl-tRNA => coproporphyrin III => heme (module M00926, partly present)]
Step 1: L-Glutamyl-tRNA(Glu) => (S)-4-Amino-5-oxopentanoate. Reaction R04109.
Step 2: (S)-4-Amino-5-oxopentanoate => 5-Aminolevulinate. 5-Aminolevulinate <=> (S)-4-Amino-5-oxopentanoate (R02272, EC 5.4.3.8). Catalysed by glutamate-1-semialdehyde 2,1-aminomutase: hemL (FOE78_22280).
Step 3: 5-Aminolevulinate => Porphobilinogen. 2 5-Aminolevulinate <=> Porphobilinogen + 2 H2O (R00036, EC 4.2.1.24). Catalysed by porphobilinogen synthase: hemB (FOE78_22285).
Step 4: Porphobilinogen => Hydroxymethylbilane. 4 Porphobilinogen + H2O <=> Hydroxymethylbilane + 4 Ammonia (R00084, EC 2.5.1.61). Catalysed by hydroxymethylbilane synthase: hemC (FOE78_22310).
Step 5: Hydroxymethylbilane => Uroporphyrinogen III. Reaction R03165.
Step 6: Uroporphyrinogen III => Coproporphyrinogen III. Uroporphyrinogen III <=> Coproporphyrinogen III + 4 CO2 (R03197, EC 4.1.1.37). Catalysed by uroporphyrinogen decarboxylase: hemE (FOE78_12605).
Step 7: Coproporphyrinogen III => Coproporphyrin III. Coproporphyrinogen III + 3 Oxygen <=> Coproporphyrin III + 3 Hydrogen peroxide (R04178, EC 1.3.3.15). Catalysed by protoporphyrinogen/coproporphyrinogen III oxidase: hemG (FOE78_12610).
Step 8: Coproporphyrin III => Fe-coproporphyrin III. Reaction R11329.
Step 9: Fe-coproporphyrin III => Heme. Fe-coproporphyrin III + 2 Hydrogen peroxide <=> Heme + 2 CO2 + 4 H2O (R11522, EC 1.3.98.5). Catalysed by hydrogen peroxide-dependent heme synthase: FOE78_12615.

[Further reactions]
Uroporphyrinogen III => Precorrin 2. 2 S-Adenosyl-L-methionine + Uroporphyrinogen III <=> 2 S-Adenosyl-L-homocysteine + Precorrin 2 (R03194, EC 2.1.1.107). Catalysed by uroporphyrin-III C-methyltransferase: cobA (FOE78_00710).
Cobyrinate => Cob(II)yrinate a,c diamide. Cobyrinate + 2 L-Glutamine + 2 ATP + 2 H2O <=> Cob(II)yrinate a,c diamide + 2 L-Glutamate + 2 ADP + 2 Orthophosphate (R05815, EC 6.3.5.11). Catalysed by cobyrinic acid a,c-diamide synthase: FOE78_09570.
Hydrogenobyrinate => Hydrogenobyrinate a,c diamide. Hydrogenobyrinate + 2 L-Glutamine + 2 ATP + 2 H2O <=> Hydrogenobyrinate a,c diamide + 2 Orthophosphate + 2 L-Glutamate + 2 ADP (R05224, EC 6.3.5.9). Catalysed by cobyrinic acid a,c-diamide synthase: FOE78_09570.
Protoporphyrinogen IX => Protoporphyrin. Protoporphyrinogen IX + 3 Oxygen <=> Protoporphyrin + 3 Hydrogen peroxide (R03222, EC 1.3.3.4). Catalysed by protoporphyrinogen/coproporphyrinogen III oxidase: hemG.
Adenosyl cobinamide => Adenosyl cobinamide phosphate. Adenosyl cobinamide + ATP <=> Adenosyl cobinamide phosphate + ADP (R05221, EC 2.7.1.156). Catalysed by adenosylcobinamide kinase / adenosylcobinamide-phosphate guanylyltransferase: cobU (FOE78_15960).
Adenosyl cobinamide => Adenosyl cobinamide phosphate. Adenosyl cobinamide + GTP <=> Adenosyl cobinamide phosphate + GDP (R06558, EC 2.7.1.156). Catalysed by adenosylcobinamide kinase / adenosylcobinamide-phosphate guanylyltransferase: cobU.
Adenosyl cobinamide phosphate => Adenosine-GDP-cobinamide. Adenosyl cobinamide phosphate + GTP <=> Adenosine-GDP-cobinamide + Diphosphate (R05222, EC 2.7.7.62). Catalysed by adenosylcobinamide kinase / adenosylcobinamide-phosphate guanylyltransferase: cobU.
Dimethylbenzimidazole => N1-(5-Phospho-alpha-D-ribosyl)-5,6-dimethylbenzimidazole. Nicotinate D-ribonucleotide + Dimethylbenzimidazole <=> Nicotinate + N1-(5-Phospho-alpha-D-ribosyl)-5,6-dimethylbenzimidazole + H+ (R04148, EC 2.4.2.21). Catalysed by nicotinate-nucleotide--dimethylbenzimidazole phosphoribosyltransferase: cobT (FOE78_15970).
Uroporphyrinogen I => Coproporphyrinogen I. Uroporphyrinogen I <=> Coproporphyrinogen I + 4 CO2 (R04972, EC 4.1.1.37). Catalysed by uroporphyrinogen decarboxylase: hemE.
Protoporphyrin => Magnesium protoporphyrin. ATP + Protoporphyrin + Magnesium cation + H2O <=> ADP + Orthophosphate + Magnesium protoporphyrin + 2 H+ (R03877, EC 6.6.1.1). Catalysed by magnesium chelatase subunit I: FOE78_12100.
Fe2+ => Fe3+. Oxygen + 4 Fe2+ + 4 H+ <=> 4 Fe3+ + 2 H2O (R00078, EC 1.16.3.1). Catalysed by bacterioferritin B: FOE78_15645.
Bilirubin beta-diglucuronide => D-Urobilinogen. Bilirubin beta-diglucuronide + 2 H2O + 3 Reduced acceptor <=> D-Urobilinogen + 2 D-Glucuronate + 3 Acceptor (R04979, EC 3.2.1.31). Catalysed by beta-glucuronidase: uidA (FOE78_16155).
